MapMan bin: RNA processing > organelle machinery > pre-mRNA splicing > mitochondrial RNA splicing > group-II intron splicing > splicing factor (WTF9)
Species: Miscanthus sinensis
Database: MapMan bin assignment (PLAZA 5.0)
Identifier: 16.11.4.2.1.7
Parent bin: RNA processing > organelle machinery > pre-mRNA splicing > mitochondrial RNA splicing > group-II intron splicing

Genes assigned to this bin (2):
- Misin01G057700
- Misin02G042800
